Pathway: Glutathione metabolism - Clostridium tyrobutyricum
KEGG pathway ctyk00480
Organism: Clostridium tyrobutyricum (Prokaryotes > Bacteria > Clostridia > Clostridium)
Projected from a reference pathway through KEGG orthologs, so not all of it need apply to this organism.
Class: Metabolism > Metabolism of other amino acids

Reactions
- 5-Oxoproline => L-Glutamate. ATP + 5-Oxoproline + 2 H2O <=> ADP + Orthophosphate + L-Glutamate (R00251, EC 3.5.2.9). Catalysed by 5-oxoprolinase (ATP-hydrolysing) subunit A: CTK_C13720.
- Putrescine => Spermidine. S-Adenosylmethioninamine + Putrescine <=> 5'-Methylthioadenosine + Spermidine (R01920, EC 2.5.1.16). Catalysed by spermidine synthase: speE (CTK_C28150).
- Cadaverine => Aminopropylcadaverine. S-Adenosylmethioninamine + Cadaverine <=> 5'-Methylthioadenosine + Aminopropylcadaverine (R08359, EC 2.5.1.16). Catalysed by spermidine synthase: speE.
